Glycine biosynthesis in Pseudobacteriovorax antillogorgiicola

Class: Amino-acid biosynthesis. Proteins placed by automatic annotation (unreviewed entries).

Sub-pathway: glycine from L-serine
Step 1 of 1: glycine hydroxymethyltransferase (EC 2.1.2.1). Genes: glyA (SAMN06296036_12545, A0A1Y6CKN0)
  (6R)-5,10-methylene-5,6,7,8-tetrahydrofolate + glycine + H2O = (6S)-5,6,7,8-tetrahydrofolate + L-serine [RHEA:15481]
